Ectoine biosynthesis in Aliiruegeria haliotis

Class: Amine and polyamine biosynthesis. Proteins placed by automatic annotation (unreviewed entries).

Sub-pathway: L-ectoine from L-aspartate 4-semialdehyde
Step 1 of 3: diaminobutyrate--2-oxoglutarate transaminase (EC 2.6.1.76). Genes: CLV78_102138 (A0A2T0RUX5)
  L-2,4-diaminobutanoate + 2-oxoglutarate = L-aspartate 4-semialdehyde + L-glutamate [RHEA:11160]
Step 2 of 3: diaminobutyrate acetyltransferase (EC 2.3.1.178). Genes: ectA (CLV78_102137, A0A2T0RV78)
  L-2,4-diaminobutanoate + acetyl-CoA = (2S)-4-acetamido-2-aminobutanoate + CoA + H(+) [RHEA:16901]
Step 3 of 3: ectoine synthase (EC 4.2.1.108). Genes: ectC (CLV78_102139, A0A2T0RUU4)
  (2S)-4-acetamido-2-aminobutanoate = L-ectoine + H2O [RHEA:17281]
